One subsystem of 9541 (GEMsforTrophicLevels), a genome-scale metabolic model of Macaca fascicularis: 20 reactions and 47 genes.

1. HMR_4537, EC 1.14.16.4
   O2 + tetrahydrobiopterin + tryptophan => 4alpha-hydroxytetrahydrobiopterin + 5-hydroxy-L-tryptophan  (cytosol)
   Genes: TPH2 or ENSMFAG00000065213

2. HMR_4545, EC 4.1.1.28
   5-hydroxy-L-tryptophan + H+ => CO2 + serotonin  (cytosol)
   Genes: DDC
   Evidence: PMID 11513473

3. HMR_4546, EC 2.3.1.87
   acetyl-CoA + serotonin => CoA + H+ + N-acetyl-serotonin  (cytosol)
   Genes: AANAT

4. HMR_4547, EC 2.1.1.4
   N-acetyl-serotonin + SAM => H+ + melatonin + SAH  (cytosol)
   Genes: ASMT

5. HMR_4548, EC 1.14.14.1
   6-hydroxymelatonin + H+ <=> hydroxide + melatonin  (cytosol)
   Genes: CYP1A2 or CYP1B1 or CYP1A1
   Evidence: PMID 12044950

6. HMR_4552
   hydroxide + melatonin <=> melatonin radical  (cytosol)
   Evidence: PMID 12044950

7. HMR_4553
   cyclic-3-hydroxymelatonin + H2O <=> hydroxide + melatonin radical  (cytosol)
   Evidence: PMID 12044950

8. HMR_4550, EC 1.13.11.52
   melatonin + O2 => formyl-N-acetyl-5-methoxykynurenamine  (cytosol)
   Genes: IDO1 or IDO2
   Evidence: PMID 12044950

9. HMR_4551
   2 formyl-N-acetyl-5-methoxykynurenamine + H2O2 => CO2 + formate + H+ + 2 N-acetyl-5-methoxykynuramine  (cytosol)
   Evidence: PMID 12044950

10. HMR_4554
   6-hydroxy-1,2,3,4-tetrahydro-beta-carboline + H2O <=> formaldehyde + serotonin  (cytosol)
   Evidence: PMID 8891913

11. HMR_4555, EC 2.1.1.49
   SAM + serotonin => H+ + N-methylserotonin + SAH  (cytosol)
   Genes: INMT

12. HMR_4556, EC 2.1.1.49
   N-methylserotonin + SAM <=> bufotenine + 2 H+ + SAH  (cytosol)
   Genes: INMT

13. HMR_4557, EC 1.13.11.52
   O2 + serotonin => formyl-5-hydroxykynurenamine  (cytosol)
   Genes: IDO1 or IDO2

14. HMR_4558, EC 1.4.3.4
   H2O + O2 + serotonin => 5-hydroxyindoleacetaldehyde + H+ + H2O2 + NH3  (cytosol)
   Genes: MAOB or MAOA

15. HMR_4559, EC 1.2.1.3
   5-hydroxyindoleacetaldehyde + H2O + NAD+ => 5-hydroxyindoleacetate + 2 H+ + NADH  (cytosol)
   Genes: ALDH1B1 or ALDH3A2 or ALDH9A1 or ENSMFAG00000035623 or ALDH7A1
   Evidence: PMID 8155713, 8605195

16. HMR_4564, EC 2.1.1.4
   5-hydroxyindoleacetate + SAM => 5-methoxyindoleacetate + H+ + SAH  (cytosol)
   Genes: ASMT

17. HMR_4560, EC 1.2.3.1
   5-hydroxyindoleacetaldehyde + H2O + O2 => 5-hydroxyindoleacetate + H+ + H2O2  (cytosol)
   Genes: AOX1
   Evidence: PMID 11569919, 16143537

18. HMR_4561, EC 1.1.1.1
   5-hydroxyindoleacetaldehyde + H+ + NADPH <=> 5-hydroxytryptophol + NADP+  (cytosol)
   Genes: ENSMFAG00000001617 or ADH6 or ADH4 or VXN or ENSMFAG00000039572 or LOC102122664 or ADH5
   Evidence: PMID 10336614

19. HMR_4563, EC 2.1.1.6
   5-hydroxytryptophol + SAM => 5-methoxytryptophol + H+ + SAH  (cytosol)
   Genes: COMT or TOMT
   Evidence: PMID 7743212, 11821057

20. HMR_4549, EC 2.8.2.-
   6-hydroxymelatonin-sulfate + H+ <=> 6-hydroxymelatonin + sulfite  (cytosol)
   Genes: HS6ST3 or NDST4 or GAL3ST4 or LOC102145536 or CHST2 or CHST8 or NDST3 or UST or NDST2 or SULT4A1 or CHST9 or SULT1C4 or HS2ST1 or SULT1B1 or CHST10 or GAL3ST2 or CHST7 or CHST4 or CHST6

Subsystem: Serotonin and melatonin biosynthesis